# Cell cycle organisation > cell cycle control > regulation > MuvB/DREAM regulatory complexes > component TCX5/6

Organism: Oryza sativa ssp. indica
Source: MapMan bin assignment (PLAZA 5.0)

Genes assigned to this bin (4):
OsR498G0102041200.01 OsR498G0203400800.01 OsR498G0612559300.01 OsR498G0815927600.01

Identifier: 13.1.2.1.3
Parent bin: Cell cycle organisation > cell cycle control > regulation > MuvB/DREAM regulatory complexes
